EMBL GEMs Spiroplasma eriocheiris DSM 21848: Nucleotides and nucleic acids
Organism: Spiroplasma eriocheiris DSM 21848
6 reactions and 2 genes.
The model file names no subsystems; reactions are grouped by the subsystem or pathway that their identifiers have in BiGG, VMH, KEGG or MetaCyc, so a group may be only a fragment of its pathway.

reaction | equation | compartment | EC | gene rule | PMID
ADADir: Deoxycytidine kinase | ATP + Deoxycytidine => ADP + DCMP + H+ | cytosol | 2.7.1.145, 2.7.1.213, 2.7.1.74 | WP_047791290.1 | -
NADK1: NAD kinase  GTP | GTP + NAD+ => GDP + H+ + NADP+ | cytosol | 2.7.1.23 | WP_047791064.1 | -
NADK2: NAD kinase  dATP | DATP + NAD+ => DADP + H+ + NADP+ | cytosol | 2.7.1.23 | WP_047791064.1 | -
NADK3: NAD kinase  dGTP | DGTP + NAD+ => DGDP + H+ + NADP+ | cytosol | 2.7.1.23 | WP_047791064.1 | -
NADK4: NAD kinase  dCTP | DCTP + NAD+ => DCDP + H+ + NADP+ | cytosol | 2.7.1.23 | WP_047791064.1 | -
NADK5: NAD kinase  dTTP | DTTP + NAD+ => DTDP + H+ + NADP+ | cytosol | 2.7.1.23 | WP_047791064.1 | -

Genes: WP_047791290.1, WP_047791064.1